Organism: Falsochrobactrum shanghaiense. Proteins placed by automatic annotation (unreviewed entries).

Other members. Genes: DKP76_16215 (A0A316J634)

Pathway: methylamine degradation (one-carbon metabolism) in Falsochrobactrum shanghaiense.
